# Taurine and hypotaurine metabolism - Petrimonas sp. IBARAKI
KEGG pathway pet00430
Organism: Petrimonas sp. IBARAKI (Prokaryotes > Bacteria > Bacteroidota > Petrimonas)
Projected from a reference pathway through KEGG orthologs, so not all of it need apply to this organism.
Only part of this genome's gene assignments is listed here.
Class: Metabolism > Metabolism of other amino acids

Phosphate acetyltransferase-acetate kinase pathway, acetyl-CoA => acetate (module M00579, complete in this genome):
1. Acetyl-CoA <=> Acetyl phosphate. Acetyl-CoA + Orthophosphate <=> CoA + Acetyl phosphate (R00230, EC 2.3.1.8). Catalysed by phosphate acetyltransferase: PEIBARAKI_6668.
2. Acetyl phosphate <=> Acetate. ATP + Acetate <=> ADP + Acetyl phosphate (R00315, EC 2.7.2.1). Catalysed by acetate kinase: PEIBARAKI_6670.

Further reactions:
- Taurine => 5-L-Glutamyl-taurine. (5-L-Glutamyl)-peptide + Taurine <=> Peptide + 5-L-Glutamyl-taurine (R01687, EC 2.3.2.2). Catalysed by gamma-glutamyltranspeptidase / glutathione hydrolase: PEIBARAKI_6341.
- L-Alanine <=> Pyruvate. L-Alanine + NAD+ + H2O <=> Pyruvate + Ammonia + NADH + H+ (R00396, EC 1.4.1.1). Catalysed by alanine dehydrogenase: PEIBARAKI_4743.

Modules complete in this genome:
- Phosphate acetyltransferase-acetate kinase pathway, acetyl-CoA => acetate (M00579)
